Calvin cycle in Phaeovulum veldkampii DSM 11550

Class: Carbohydrate biosynthesis. Proteins placed by automatic annotation (unreviewed entries).

Member: fructose-bisphosphate aldolase (EC 4.1.2.13). Genes: C5F46_06025 (A0A2T4JJL0)
  beta-D-fructose 1,6-bisphosphate = D-glyceraldehyde 3-phosphate + dihydroxyacetone phosphate [RHEA:14729]
